Organism: Flagellimonas eckloniae. Proteins placed by automatic annotation (unreviewed entries).

Sub-pathway: adenosylcobalamin from cob(II)yrinate a,c-diamide
Step 2 of 7: corrinoid adenosyltransferase (EC 2.5.1.17). Genes: AAY42_00405 (A0A0Q1BEH4)
  2 cob(II)alamin + reduced [electron-transfer flavoprotein] + 2 ATP = 2 adenosylcob(III)alamin + 2 triphosphate + oxidized [electron-transfer flavoprotein] + 3 H(+) [RHEA:28671]
  2 cob(II)yrinate a,c diamide + reduced [electron-transfer flavoprotein] + 2 ATP = 2 adenosylcob(III)yrinate a,c-diamide + 2 triphosphate + oxidized [electron-transfer flavoprotein] + 3 H(+) [RHEA:11528]

Pathway: adenosylcobalamin biosynthesis (cofactor biosynthesis) in Flagellimonas eckloniae.
